Organism: Cucumis sativus L.
Source: MapMan bin assignment (PLAZA 5.0)

Genes assigned to this bin (1):
- CsaV3_3G007100

MapMan bin: RNA processing > mRNA silencing > miRNA pathway > DCL1-HYL1 miRNA biogenesis complex > endoribonuclease component DCL1
Identifier: 16.9.2.1.1
Parent bin: RNA processing > mRNA silencing > miRNA pathway > DCL1-HYL1 miRNA biogenesis complex
